Spermidine biosynthesis in Parageobacillus caldoxylosilyticus NBRC 107762

Class: Amine and polyamine biosynthesis. Proteins placed by automatic annotation (unreviewed entries).

Sub-pathway: spermidine from putrescine
Step 1 of 1: spermidine synthase (EC 2.5.1.16). Genes: speE (GCA01S_004_00480, A0A023DAV1), speE (GCA01S_014_00140, A0A023DD67), speE (GCA01S_060_00370, A0A023DJL9)
  S-adenosyl 3-(methylsulfanyl)propylamine + putrescine = S-methyl-5'-thioadenosine + spermidine + H(+) [RHEA:12721]
